Organism: Gilliamella apis. Proteins placed by automatic annotation (unreviewed entries).

Sub-pathway: 1-deoxy-D-xylulose 5-phosphate from D-glyceraldehyde 3-phosphate and pyruvate
Step 1 of 1: 1-deoxy-D-xylulose-5-phosphate synthase (EC 2.2.1.7). Genes: dxs (DKK78_09115, A0A2V4DS72)
  D-glyceraldehyde 3-phosphate + pyruvate + H(+) = 1-deoxy-D-xylulose 5-phosphate + CO2 [RHEA:12605]

Pathway: 1-deoxy-D-xylulose 5-phosphate biosynthesis (metabolic intermediate biosynthesis) in Gilliamella apis.
